N(7)-methylguanine-tRNA biosynthesis in Thiorhodococcus minor

Class: tRNA modification. Proteins placed by automatic annotation (unreviewed entries).

Member: tRNA (guanine(46)-N(7))-methyltransferase (EC 2.1.1.33). Genes: trmB (G3446_04975, A0A6M0JUN5)
  guanosine(46) in tRNA + S-adenosyl-L-methionine = N(7)-methylguanosine(46) in tRNA + S-adenosyl-L-homocysteine [RHEA:42708]
